Aminobenzoate degradation in Amphimedon queenslandica
Subsystem of Path2Models BMID000000142200, a genome-scale metabolic model of Amphimedon queenslandica. It holds 1 reaction and 2 genes.
The model assigns no subsystems; reactions are grouped by the KEGG pathway of their KEGG reaction, so a group may be only a fragment of its pathway. Arrows are two-way because the pipeline did not curate directions.

1. (S)-3-Hydroxybutanoyl-CoA hydro-lyase (MNXR1863_i), EC 4.2.1.-, 4.2.1.116, 4.2.1.17, 4.2.1.55
   H2O + crotonoyl-CoA(4-) <=> (S)-3-hydroxybutanoyl-CoA(4-)  (intracellular)
   Genes: LOC100631983 or LOC100633933

Genes: LOC100631983, LOC100633933